ZSWIM7: predicted functional interactions
Reactome functional interaction network. Organism: Homo sapiens.

ZSWIM7 has a predicted functional interaction (classifier score) with RAD51D (0.91), SWSAP1 (0.91).